# Galactose metabolism - Burkholderia glumae BGR1
KEGG pathway bgl00052
Organism: Burkholderia glumae BGR1 (Prokaryotes > Bacteria > Betaproteobacteria > Burkholderia)
The steps and any description are KEGG's general ones. This genome's genes are matched to them by orthology.
Class: Metabolism > Carbohydrate metabolism

Galactonate degradation, De Ley-Doudoroff pathway, galactonate => glycerate-3P (module M00552, complete in this genome):
(1) D-Galactonate => 2-Dehydro-3-deoxy-D-galactonate. D-Galactonate <=> 2-Dehydro-3-deoxy-D-galactonate + H2O (R03033, EC 4.2.1.6). Catalysed by galactonate dehydratase: bglu_1g30290.
(2) 2-Dehydro-3-deoxy-D-galactonate => 2-Dehydro-3-deoxy-6-phospho-D-galactonate. ATP + 2-Dehydro-3-deoxy-D-galactonate <=> ADP + 2-Dehydro-3-deoxy-6-phospho-D-galactonate (R03387, EC 2.7.1.58). Catalysed by 2-dehydro-3-deoxygalactonokinase: bglu_1g05170.
(3) 2-Dehydro-3-deoxy-6-phospho-D-galactonate => D-Glyceraldehyde 3-phosphate. 2-Dehydro-3-deoxy-6-phospho-D-galactonate <=> Pyruvate + D-Glyceraldehyde 3-phosphate (R01064, EC 4.1.2.21). Catalysed by 2-dehydro-3-deoxyphosphogalactonate aldolase: bglu_1g05180.
(4) D-Glyceraldehyde 3-phosphate => 3-Phospho-D-glyceroyl phosphate. D-Glyceraldehyde 3-phosphate + Orthophosphate + NAD+ <=> 3-Phospho-D-glyceroyl phosphate + NADH + H+ (R01061, EC 1.2.1.12). Catalysed by glyceraldehyde 3-phosphate dehydrogenase (phosphorylating): bglu_1g05360.
(5) 3-Phospho-D-glyceroyl phosphate => 3-Phospho-D-glycerate. ATP + 3-Phospho-D-glycerate <=> ADP + 3-Phospho-D-glyceroyl phosphate (R01512, EC 2.7.2.3). Catalysed by phosphoglycerate kinase: bglu_1g29780.

Galactose degradation, Leloir pathway, galactose => alpha-D-glucose-1P (module M00632, partly present):
(1) D-Galactose <=> alpha-D-Galactose (R10619, EC 5.1.3.3). Catalysed by aldose 1-epimerase: bglu_1g05240, bglu_1g22170, bglu_2g01960, bglu_2g04420, bglu_2g04430.
(2) alpha-D-Galactose => alpha-D-Galactose 1-phosphate. Reaction R01092. No gene is listed for this step.
(3) alpha-D-Galactose 1-phosphate + UDP-glucose <=> UDP-alpha-D-galactose + D-Glucose 1-phosphate. Reaction R00955. No gene is listed for this step.
(4) UDP-alpha-D-galactose <=> UDP-glucose. UDP-glucose <=> UDP-alpha-D-galactose (R00291, EC 5.1.3.2). Catalysed by UDP-glucose 4-epimerase: bglu_1g07440.

Further reactions:
- Galactitol => D-Tagatose. Galactitol + NAD+ <=> D-Tagatose + NADH + H+ (R02928, EC 1.1.1.16). Catalysed by galactitol 2-dehydrogenase / sorbitol dehydrogenase: bglu_1g29520.
- D-Tagatose 1,6-bisphosphate <=> Glycerone phosphate + D-Glyceraldehyde 3-phosphate (R01069, EC 4.1.2.40). Catalysed by D-tagatose-1,6-bisphosphate aldolase subunit GatZ/KbaZ: bglu_1g29500.
- alpha-D-Glucose <=> alpha-D-Glucose 6-phosphate. ATP + alpha-D-Glucose <=> ADP + alpha-D-Glucose 6-phosphate (R01786, EC 2.7.1.2). Catalysed by glucokinase: bglu_1g08040.
- Galactan => D-Galactose. Galactan + H2O <=> D-Galactose + Galactan (R01105, EC 3.2.1.23). Catalysed by beta-galactosidase: bglu_1g17680, bglu_2g04070.
- alpha-D-Galactosyl-(1->3)-1D-myo-inositol <=> D-Galactose + myo-Inositol. alpha-D-Galactosyl-(1->3)-1D-myo-inositol + H2O <=> myo-Inositol + D-Galactose (R01194, EC 3.2.1.22). Catalysed by alpha-galactosidase: bglu_2g20960.
- Raffinose => Sucrose. Raffinose + H2O <=> D-Galactose + Sucrose (R01103, EC 3.2.1.22). Catalysed by alpha-galactosidase: bglu_2g20960.
- Sucrose => D-Glucose + D-Fructose. Sucrose + H2O <=> D-Fructose + D-Glucose (R00801, EC 3.2.1.20). Catalysed by alpha-glucosidase: bglu_2g04260.
- Melibiose => D-Galactose + D-Glucose. Melibiose + H2O <=> D-Galactose + D-Glucose (R01101, EC 3.2.1.22). Catalysed by alpha-galactosidase: bglu_2g20960.
- Stachyose => D-Galactose + Raffinose. Stachyose + H2O <=> Raffinose + D-Galactose (R03634, EC 3.2.1.22). Catalysed by alpha-galactosidase: bglu_2g20960.
- D-Gal alpha 1->6D-Gal alpha 1->6D-Glucose => Melibiose + D-Galactose. D-Gal alpha 1->6D-Gal alpha 1->6D-Glucose + H2O <=> D-Galactose + Melibiose (R05549, EC 3.2.1.22). Catalysed by alpha-galactosidase: bglu_2g20960.
- D-Glucose 1-phosphate <=> UDP-glucose. UTP + D-Glucose 1-phosphate <=> Diphosphate + UDP-glucose (R00289, EC 2.7.7.9). Catalysed by UTP--glucose-1-phosphate uridylyltransferase: bglu_1g21910, bglu_2g08580.
- D-Glucose 1-phosphate <=> alpha-D-Glucose 6-phosphate (R00959, EC 5.4.2.2). Catalysed by phosphomannomutase / phosphoglucomutase: bglu_1g07480.
- 3-beta-D-Galactosyl-sn-glycerol <=> Glycerol + D-Galactose. 3-beta-D-Galactosyl-sn-glycerol + H2O <=> D-Galactose + Glycerol (R01104, EC 3.2.1.22). Catalysed by alpha-galactosidase: bglu_2g20960.
- Epimelibiose <=> D-Mannose + D-Galactose. Epimelibiose + H2O <=> D-Mannose + D-Galactose (R01329, EC 3.2.1.22). Catalysed by alpha-galactosidase: bglu_2g20960.
- Melibiitol <=> D-Sorbitol + D-Galactose. Melibiitol + H2O <=> D-Sorbitol + D-Galactose (R02926, EC 3.2.1.22). Catalysed by alpha-galactosidase: bglu_2g20960.

Modules complete in this genome:
- Galactonate degradation, De Ley-Doudoroff pathway, galactonate => glycerate-3P (M00552)
